FMN biosynthesis in Streptomyces zinciresistens K42

Class: Cofactor biosynthesis. Proteins placed by automatic annotation (unreviewed entries).

Sub-pathway: FMN from riboflavin (ATP route)
Step 1 of 1: riboflavin kinase (EC 2.7.1.26); FAD synthase (EC 2.7.7.2). Genes: SZN_36249 (G2GNZ4)
  riboflavin + ATP = FMN + ADP + H(+) [RHEA:14357]
  FMN + ATP + H(+) = FAD + diphosphate [RHEA:17237]
